Selenocompound metabolism - Chlorella variabilis
KEGG pathway cvr00450
Organism: Chlorella variabilis (Eukaryotes > Plants > Green algae > Trebouxiophyceae)
Projected from a reference pathway through KEGG orthologs, so not all of it need apply to this organism.
Class: Metabolism > Metabolism of other amino acids

[Reactions]
  L-Selenocysteine => L-Alanine + Hydrogen selenide. L-Selenocysteine + Reduced acceptor <=> Hydrogen selenide + L-Alanine + Acceptor (R03599, EC 4.4.1.16). Catalysed by cysteine desulfurase / selenocysteine lyase: CHLNCDRAFT_34562.
  Hydrogen selenide => Selenophosphoric acid. ATP + Hydrogen selenide + H2O <=> AMP + Selenophosphoric acid + Orthophosphate (R03595, EC 2.7.9.3). Catalysed by selenide, water dikinase: CHLNCDRAFT_37165.
  O-Phosphoseryl-tRNA(Sec) + Selenophosphoric acid => L-Selenocysteinyl-tRNA(Sec). O-Phosphoseryl-tRNA(Sec) + Selenophosphoric acid + H2O <=> L-Selenocysteinyl-tRNA(Sec) + 2 Orthophosphate (R08224, EC 2.9.1.2). Catalysed by O-phospho-L-seryl-tRNASec:L-selenocysteinyl-tRNA synthase: CHLNCDRAFT_19872.
  Selenate => Adenylyl selenate. ATP + Selenate <=> Diphosphate + Adenylyl selenate (R04929, EC 2.7.7.4). Catalysed by sulfate adenylyltransferase: CHLNCDRAFT_143915, CHLNCDRAFT_145209.
  L-Selenocystathionine => Selenohomocysteine. L-Selenocystathionine + H2O <=> Selenohomocysteine + Ammonia + Pyruvate (R04941, EC 4.4.1.13). Catalysed by cysteine-S-conjugate beta-lyase: CHLNCDRAFT_48545.
  Selenohomocysteine => L-Selenomethionine. Selenohomocysteine + 5-Methyltetrahydropteroyltri-L-glutamate <=> L-Selenomethionine + Tetrahydropteroyltri-L-glutamate (R09365, EC 2.1.1.13, 2.1.1.14). Catalysed by 5-methyltetrahydrofolate--homocysteine methyltransferase: CHLNCDRAFT_36916, CHLNCDRAFT_37749, CHLNCDRAFT_55718; 5-methyltetrahydropteroyltriglutamate--homocysteine methyltransferase: CHLNCDRAFT_141995.
  L-Selenomethionine => Methaneselenol. L-Selenomethionine + H2O <=> Methaneselenol + Ammonia + 2-Oxobutanoate (R04770, EC 4.4.1.11). Catalysed by methionine-gamma-lyase: CHLNCDRAFT_35132.
  L-Selenomethionine => Selenomethionyl-tRNA(Met). ATP + L-Selenomethionine + tRNA(Met) <=> AMP + Diphosphate + Selenomethionyl-tRNA(Met) (R04773, EC 6.1.1.10). Catalysed by methionyl-tRNA synthetase: CHLNCDRAFT_31569, CHLNCDRAFT_58789.
  Selenite => Hydrogen selenide. Hydrogen selenide + 3 NADP+ + 3 H2O <=> Selenite + 3 NADPH + 5 H+ (R03596, EC 1.8.1.9). Catalysed by thioredoxin reductase (NADPH): CHLNCDRAFT_134198, CHLNCDRAFT_31503, CHLNCDRAFT_57025.
  L-Seryl-tRNA(Sec) => O-Phosphoseryl-tRNA(Sec). L-Seryl-tRNA(Sec) + ATP <=> O-Phosphoseryl-tRNA(Sec) + ADP (R08223, EC 2.7.1.164). Catalysed by O-phosphoseryl-tRNA(Sec) kinase: CHLNCDRAFT_140755.
  Methylselenic acid => Methaneselenol. 2 NADPH + 2 H+ + Methylselenic acid <=> 2 NADP+ + 2 H2O + Methaneselenol (R09372, EC 1.8.1.9). Catalysed by thioredoxin reductase (NADPH): CHLNCDRAFT_134198, CHLNCDRAFT_31503, CHLNCDRAFT_57025.
